Reactions with no subsystem in Moraxella lincolnii CCUG 9405
Subsystem of EMBL GEMs Moraxella lincolnii CCUG 9405, a genome-scale metabolic model of Moraxella lincolnii CCUG 9405. It holds 13 reactions and 7 genes.

1. CYSS2, EC 2.5.1.47
   O-Acetyl-L-serine + Thiosulfate → Acetate + S-Sulfo-L-cysteine  (cytosol)
   Genes: WP_078307128.1

2. NAD(P)H-flavin oxidoreductase (FLDO), EC 1.5.1.39
   Reduced FMN + NADP+ → FMN + H+ + NADPH  (cytosol)

3. Glutaredoxin reductase (GRXR), EC 1.8.4.2
   Glutaredoxin (oxidized) + 2 Reduced glutathione → Glutaredoxin (reduced) + Oxidized glutathione  (cytosol)
   Genes: WP_078306190.1 or WP_078306620.1

4. HOPNTAL3, EC 4.1.3.39
   4-Hydroxy-2-oxopentanoate → Acetaldehyde + Pyruvate  (cytosol)

5. 3-ketoacyl-CoA thiolase (KAT2), EC 2.3.1.9
   3-Oxohexanoyl-CoA + CoA → Acetyl-CoA + Butanoyl-CoA  (cytosol)
   Genes: WP_078306229.1 or WP_078306789.1 or WP_078308422.1

6. 3-ketoacyl-CoA thiolase (KAT3), EC 2.3.1.9
   3-Oxooctanoyl-CoA + CoA → Acetyl-CoA + Hexanoyl-CoA (n-C6:0CoA)  (cytosol)
   Genes: WP_078306229.1 or WP_078308422.1

7. 3-ketoacyl-CoA thiolase (KAT4), EC 2.3.1.9
   3-Oxodecanoyl-CoA + CoA → Acetyl-CoA + Octanoyl-CoA (n-C8:0CoA)  (cytosol)
   Genes: WP_078306229.1 or WP_078308422.1

8. 3-ketoacyl-CoA thiolase (KAT5), EC 2.3.1.9
   3-Oxododecanoyl-CoA + CoA → Acetyl-CoA + Decanoyl-CoA (n-C10:0CoA)  (cytosol)
   Genes: WP_078306229.1 or WP_078308422.1

9. 3-ketoacyl-CoA thiolase (KAT6), EC 2.3.1.9
   3-Oxotetradecanoyl-CoA + CoA → Acetyl-CoA + Dodecanoyl-CoA (n-C12:0CoA)  (cytosol)
   Genes: WP_078306229.1 or WP_078308422.1

10. 3-ketoacyl-CoA thiolase (KAT7), EC 2.3.1.9
   3-Oxohexadecanoyl-CoA + CoA → Acetyl-CoA + Tetradecanoyl-CoA (n-C14:0CoA)  (cytosol)
   Genes: WP_078306229.1 or WP_078308422.1

11. Oxygen Independent coproporphyrinogen-III oxidase (CPPPGOAN2_1)
   2 S-Adenosyl-L-methionine + Coproporphyrinogen III + 2 NADPH + 2 Ferredoxin (oxidized form 4:2) → 2 CO2 + 2 5'-Deoxyadenosine + 2 H+ + 2 L-Methionine + 2 NADP+ + Protoporphyrinogen IX + 2 Ferredoxin (reduced form 4:2)  (cytosol)
   Genes: WP_078306919.1

12. Sulfite reductase (ferredoxin dependent) (SULR3_1)
   8 H+ + Sulfite + 3 Ferredoxin (reduced form 4:2) → 3 H2O + Hydrogen sulfide + 3 Ferredoxin (oxidized form 4:2)  (cytosol)

13. Biomass reaction (Growth)
   0.000215957 10-Formyltetrahydrofolate + 0.497466 L-Alanine + 0.000215957 S-Adenosyl-L-methionine + 0.286451 L-Arginine + 0.233442 L-Asparagine + 0.233442 L-Aspartate + 52.4155 ATP + 0.00504062 Calcium + 0.00504062 Chloride + 0.000557809 CoA + 9.68419e-05 Co2+ + 0.129292 CTP + 0.000686609 Cu2+ + 0.0886878 L-Cysteine + 0.0253397 DATP + 0.0261638 DCTP + 0.0261638 DGTP + 0.0253397 DTTP + 0.000215957 FAD + 0.00650293 Fe2+ + 0.00756142 Fe3+ + 0.254849 L-Glutamine + 0.254849 L-Glutamate + 0.59329 Glycine + 0.208303 GTP + 47.0666 H2O + 0.0917461 L-Histidine + 0.281354 L-Isoleucine + 0.189029 Potassium + 0.436303 L-Leucine + 0.332324 L-Lysine + 0.148832 L-Methionine + 0.00840103 Magnesium + 0.000215957 5,10-Methylenetetrahydrofolate + 0.000669178 Mn2+ + 9.68419e-05 Menaquinol 8 + 0.00177318 NAD+ + 0.000432883 NADP+ + 0.179414 L-Phenylalanine + 0.214074 L-Proline + 0.000215957 Pyridoxal 5'-phosphate + 0.000215957 Riboflavin + 0.208977 L-Serine + 0.004201 Sulfate + 0.000215957 5,6,7,8-Tetrahydrofolate + 0.000215957 Thiamine diphosphate + 0.245675 L-Threonine + 0.0550478 L-Tryptophan + 0.133541 L-Tyrosine + 0.0968419 Undecaprenyl-diphospho-N-acetylmuramoyl-(N-acetylglucosamine)-L-ala-D-glu-meso-2,6-diaminopimeloyl-D-ala-D-ala + 0.139553 UTP + 0.409798 L-Valine + 0.000330231 Zinc → 52.2462 ADP + 52.2462 H+ + 52.242 Phosphate + 0.749462 Diphosphate  (cytosol)